L-tryptophan biosynthesis in Breznakia blatticola

Class: Amino-acid biosynthesis. Proteins placed by automatic annotation (unreviewed entries).

Sub-pathway: L-tryptophan from chorismate
Step 5 of 5: tryptophan synthase (EC 4.2.1.20). Genes: trpB (EDD63_10395, A0A4R8A7I8), trpA (EDD63_10394, A0A4R8ABH9)
  (1S,2R)-1-C-(indol-3-yl)glycerol 3-phosphate + L-serine = D-glyceraldehyde 3-phosphate + L-tryptophan + H2O [RHEA:10532]
